Glycogen metabolism in Sphaeramia orbicularis

Class: Glycan biosynthesis. Proteins placed by automatic annotation (unreviewed entries).

Other members. Genes: phkb (A0A672ZQP0), phka2 (A0A673AQ76), phka1a (A0A673AXQ9)
